Gut microbiome atlas model msp_1375: Purine metabolism
Organism: unclassified Dialister (metagenomic species pangenome msp_1375)
55 reactions.
The model file names no subsystems; reactions are grouped by the subsystem or pathway that their identifiers have in BiGG, VMH, KEGG or MetaCyc, so a group may be only a fragment of its pathway.

1. ATP phosphohydrolase (protein-secreting), EC 3.6.1.3, 3.6.1.5, 3.6.1.8, 3.6.1.15, 3.6.3.1, 3.6.3.2, 3.6.3.3, 3.6.3.4, 3.6.3.5, 3.6.3.6, 3.6.3.7, 3.6.3.8, 3.6.3.9, 3.6.3.10, 3.6.3.11, 3.6.3.12, 3.6.3.14, 3.6.3.15, 3.6.3.16, 3.6.3.17, 3.6.3.18, 3.6.3.19, 3.6.3.20, 3.6.3.21, 3.6.3.22, 3.6.3.23, 3.6.3.24, 3.6.3.25, 3.6.3.26, 3.6.3.27, 3.6.3.28, 3.6.3.29, 3.6.3.30, 3.6.3.31, 3.6.3.32, 3.6.3.33, 3.6.3.34, 3.6.3.35, 3.6.3.36, 3.6.3.37, 3.6.3.38, 3.6.3.39, 3.6.3.40, 3.6.3.41, 3.6.3.42, 3.6.3.43, 3.6.3.44, 3.6.3.46, 3.6.3.47, 3.6.3.48, 3.6.3.49, 3.6.3.50, 3.6.3.51, 3.6.3.52, 3.6.3.53, 3.6.4.1, 3.6.4.2, 3.6.4.3, 3.6.4.4, 3.6.4.5, 3.6.4.6, 3.6.4.7, 3.6.4.8, 3.6.4.9, 3.6.4.10, 3.6.4.11, 3.6.1.-
   H2O + ATP → ADP + Phosphate + H+  (cytosol)

2. ATP:AMP phosphotransferase, EC 2.7.4.3
   ATP + AMP ⇌ 2 ADP  (cytosol)

3. AMP phosphoribohydrolase, EC 3.2.2.4
   H2O + AMP ⇌ ribose-5-phosphate + Adenine  (cytosol)

4. AMP:pyrophosphate phosphoribosyltransferase, EC 2.4.2.7, 2.4.2.8
   PRPP + Adenine → PPi + AMP  (cytosol)

5. Adenosine:orthophosphate ribosyltransferase, EC 2.4.2.1
   Phosphate + H+ + Adenosine ⇌ Adenine + Ribose 1-phosphate  (cytosol)

6. Deoxyadenosine:orthophosphate ribosyltransferase, EC 2.4.2.1, 2.4.2.4
   Phosphate + H+ + Deoxyadenosine ⇌ Adenine + deoxyribose-1-phosphate  (cytosol)

7. Deoxyguanosine:orthophosphate ribosyltransferase, EC 2.4.2.1, 2.4.2.4
   Phosphate + H+ + Deoxyguanosine ⇌ Guanine + deoxyribose-1-phosphate  (cytosol)

8. GMP:pyrophosphate phosphoribosyltransferase, EC 2.4.2.7, 2.4.2.8, 2.4.2.22
   PRPP + Guanine → PPi + GMP  (cytosol)

9. ATP:(d)GMP phosphotransferase, EC 2.7.4.8
   ATP + GMP ⇌ ADP + GDP  (cytosol)

10. Xanthosine-5'-phosphate:ammonia ligase (AMP-forming), EC 6.3.4.1, 6.3.5.2
   ATP + NH3 + XMP ⇌ PPi + AMP + H+ + GMP  (cytosol)

11. Guanine aminohydrolase, EC 3.5.4.3
   H2O + H+ + Guanine → NH3 + XAN  (cytosol)

12. XMP:pyrophosphate phosphoribosyltransferase, EC 2.4.2.22, 2.4.2.8
   PRPP + XAN → PPi + XMP  (cytosol)

13. IMP:NAD+ oxidoreductase, EC 1.1.1.205
   H2O + NAD + IMP ⇌ NADH + H+ + XMP  (cytosol)

14. Xanthosine-5'-phosphate:L-glutamine amido-ligase (AMP-forming), EC 6.3.5.2
   H2O + ATP + L-Glutamine + XMP → PPi + AMP + L-Glutamate + H+ + GMP  (cytosol)

15. Xanthosine:orthophosphate ribosyltransferase, EC 2.4.2.1
   Phosphate + H+ + Xanthosine ⇌ XAN + Ribose 1-phosphate  (cytosol)

16. inosine:orthophosphate ribosyltransferase, EC 2.4.2.1, 2.4.2.15
   Phosphate + H+ + Inosine ⇌ HYXN + Ribose 1-phosphate  (cytosol)

17. IMP:pyrophosphate phosphoribosyltransferase, EC 2.4.2.8
   PRPP + HYXN → PPi + IMP  (cytosol)

18. IMP 1,2-hydrolase (decyclizing), EC 3.5.4.10
   H2O + IMP ⇌ FAICAR  (cytosol)

19. IMP:L-aspartate ligase (GDP-forming), EC 6.3.4.4
   GTP + L-Aspartate + IMP ⇌ Phosphate + GDP + 2 H+ + Adenylosuccinate  (cytosol)

20. N6-(1,2-Dicarboxyethyl)AMP AMP-lyase, EC 4.3.2.2
   Adenylosuccinate ⇌ AMP + Fumarate  (cytosol)

21. 1-(5'-Phosphoribosyl)-5-amino-4-(N-succinocarboxamide)-imidazole, EC 4.3.2.2
   SAICAR ⇌ Fumarate + AICAR  (cytosol)

22. 10-Formyltetrahydrofolate:5'-phosphoribosyl-5-amino-4-, EC 2.1.2.3
   10-Formyltetrahydrofolate + AICAR → Tetrahydrofolate + FAICAR  (cytosol)

23. Deoxyinosine:orthophosphate ribosyltransferase, EC 2.4.2.1, 2.4.2.4
   Phosphate + H+ + Deoxyinosine ⇌ HYXN + deoxyribose-1-phosphate  (cytosol)

24. guanosine:orthophosphate ribosyltransferase, EC 2.4.2.1, 2.4.2.15
   Phosphate + H+ + Guanosine ⇌ Guanine + Ribose 1-phosphate  (cytosol)

25. P1,P4-Bis(5'-adenosyl) tetraphosphate nucleotidohydrolase, EC 3.6.1.17
   H2O + AppppA → ATP + AMP  (cytosol)

26. ATP:nucleoside-diphosphate phosphatransferase, EC 2.7.4.6
   ATP + GDP ⇌ ADP + GTP  (cytosol)

27. ATP:nucleoside-diphosphate phosphatransferase, EC 2.7.4.6
   ATP + NDP ⇌ ADP + NTP  (cytosol)

28. Guanosine 5'-triphosphate pyrophosphohydrolase, EC 3.6.1.8, 3.6.1.19
   H2O + GTP → PPi + GMP  (cytosol)

29. ATP:GTP 3'-pyrophosphotransferase, EC 2.7.6.5
   ATP + GTP → AMP + Guanosine 5'-triphosphate,3'-diphosphate  (cytosol)

30. Guanosine 3'-diphosphate 5'-triphosphate 5'-phosphohydrolase, EC 3.6.1.11, 3.6.1.40
   H2O + Guanosine 5'-triphosphate,3'-diphosphate → Phosphate + H+ + Guanosine 3',5'-bis(diphosphate)  (cytosol)

31. GTP:pyruvate O2-phosphotransferase, EC 2.7.1.40
   GDP + Phosphoenolpyruvate → Pyruvate + GTP  (cytosol)

32. ATP:nucleoside-diphosphate phosphatransferase, EC 2.7.4.6
   ATP + IDP ⇌ ADP + ITP  (cytosol)

33. Inosine 5'-triphosphate pyrophosphohydrolase, EC 3.6.1.8, 3.6.1.19
   H2O + ITP → PPi + IMP  (cytosol)

34. (-)-Ureidoglycolate urea-lyase, EC 4.3.2.3
   Ureidoglycolate → Glyoxalate + Urea  (cytosol)

35. ADPribose ribophosphohydrolase, EC 3.6.1.13
   H2O + ADPribose → AMP + ribose-5-phosphate  (cytosol)

36. 5-Phosphoribosylamine:pyrophosphate phosphoribosyltransferase, EC 2.4.2.14
   H2O + L-Glutamine + PRPP → PPi + L-Glutamate + 5-Phosphoribosylamine  (cytosol)

37. 5-Phospho-D-ribosylamine:glycine ligase (ADP-forming), EC 6.3.4.13
   ATP + Glycine + 5-Phosphoribosylamine → ADP + Phosphate + H+ + GAR  (cytosol)

38. 10-Formyltetrahydrofolate:5'-phosphoribosylglycinamide, EC 2.1.2.2
   10-Formyltetrahydrofolate + GAR → H+ + Tetrahydrofolate + N-Formyl-GAR  (cytosol)

39. 5'-Phosphoribosylformylglycinamide:L-glutamine amido-ligase, EC 6.3.5.3
   H2O + ATP + L-Glutamine + N-Formyl-GAR → ADP + Phosphate + L-Glutamate + H+ + 5'-Phosphoribosylformylglycinamidine  (cytosol)

40. 2-(Formamido)-N1-(5-phosphoribosyl)acetamidine cyclo-ligase, EC 6.3.3.1
   ATP + 5'-Phosphoribosylformylglycinamidine ⇌ ADP + Phosphate + H+ + AIR  (cytosol)

41. P1,P4-Bis(5'-nucleosyl)-tetraphosphate nucleotidohydrolase, EC 3.6.1.17
   H2O + GppppG → GTP + GMP  (cytosol)

42. P1,P4-Bis(5'-nucleosyl)-tetraphosphate nucleotidohydrolase, EC 3.6.1.17
   H2O + XppppX → XMP + XTP  (cytosol)

43. XTP pyrophosphohydrolase, EC 3.6.1.19
   H2O + XTP → PPi + XMP  (cytosol)

44. ATP:nucleoside-diphosphate phosphatransferase, EC 2.7.4.6
   ATP + dIDP ⇌ ADP + dITP  (cytosol)

45. 2'-Deoxyinosine-5'-triphosphate pyrophosphohydrolase, EC 3.6.1.19
   H2O + dITP → PPi + dIMP  (cytosol)

46. 1-(5'-Phosphoribosyl)-5-amino-4-imidazolecarboxamide:pyrophosphate, EC 2.4.2.7
   PRPP + 5-Amino-4-imidazolecarboxyamide → PPi + AICAR  (cytosol)

47. 1-(5-Phosphoribosyl)-5-amino-4-carboxyimidazole:L-aspartate ligase, EC 6.3.2.6
   ATP + L-Aspartate + 5'-Phosphoribosyl-4-carboxy-5-aminoimidazole → ADP + Phosphate + 2 H+ + SAICAR  (cytosol)

48. 5-carboxyamino-1-(5-phospho-D-ribosyl)imidazole carboxymutase, EC 5.4.99.18
   5'-Phosphoribosyl-4-carboxy-5-aminoimidazole → H+ + 5-phosphoribosyl-5-carboxyaminoimidazole  (cytosol)

49. Ribonucleotide reductase: GTP, EC 1.17.4.2
   GTP + trdrd → H2O + dGTP + trdox  (cytosol)

50. 2'-Deoxyguanosine 5'-triphosphate pyrophosphohydrolase, EC 3.6.1.19
   H2O + dGTP → PPi + dGMP  (cytosol)

51. 2'-Deoxyguanosine 5'-monophosphate phosphohydrolase, EC 3.1.3.5, 3.1.3.5
   H2O + dGMP → Phosphate + H+ + Deoxyguanosine  (cytosol)

52. dGTP triphosphohydrolase, EC 3.1.5.1
   H+ + Deoxyguanosine + Triphosphate → H2O + dGTP  (cytosol)

53. ATP:nucleoside-diphosphate phosphatransferase, EC 2.7.4.6
   ATP + dGDP ⇌ ADP + dGTP  (cytosol)

54. ATP:(d)GMP phosphotransferase, EC 2.7.4.12, 2.7.4.8
   ATP + dGMP ⇌ ADP + dGDP  (cytosol)

55. dATP:pyruvate O2-phosphotransferase, EC 2.7.1.40
   Phosphoenolpyruvate + dGDP → Pyruvate + dGTP  (cytosol)